L-tryptophan biosynthesis in Aspergillus turcosus

Class: Amino-acid biosynthesis. Proteins placed by automatic annotation (unreviewed entries).

Sub-pathway: L-tryptophan from chorismate
Step 4 of 5: indole-3-glycerol-phosphate synthase (EC 4.1.1.48); phosphoribosylanthranilate isomerase (EC 5.3.1.24); anthranilate synthase (EC 4.1.3.27). Genes: CFD26_106063 (A0A421D3E0)
  1-(2-carboxyphenylamino)-1-deoxy-D-ribulose 5-phosphate + H(+) = (1S,2R)-1-C-(indol-3-yl)glycerol 3-phosphate + CO2 + H2O [RHEA:23476]
  N-(5-phospho-beta-D-ribosyl)anthranilate = 1-(2-carboxyphenylamino)-1-deoxy-D-ribulose 5-phosphate [RHEA:21540]
  chorismate + L-glutamine = anthranilate + pyruvate + L-glutamate + H(+) [RHEA:21732]
Step 5 of 5: tryptophan synthase (EC 4.2.1.20). Genes: TRP3 (CFD26_105555, A0A229YN97)
  (1S,2R)-1-C-(indol-3-yl)glycerol 3-phosphate + L-serine = D-glyceraldehyde 3-phosphate + L-tryptophan + H2O [RHEA:10532]

Not placed at a step:
Other members. Genes: TRP2 (CFD26_108334, A0A229X249)
